One subsystem of AGORA2 Streptococcus australis ATCC 700641, a genome-scale metabolic model of Streptococcus australis ATCC 700641, version 2.01: 59 reactions and 25 genes.

- CMP + 2 H+ + Plasmenylethanolamine ⇌ 1-Alkenyl-2-acylglycerol + CDP-ethanolamine(1-) in the cytosol. R07384, encoded by g.3629.peg.458.
- N-Acetyl-beta-D-mannosaminyl-1,4-N-acetyl-D- glucosaminyldiphosphoundecaprenol + 45 CDPglycerol ⇌ 45 CMP + 45 H+ + Prenol-45n teichoic acid in the cytosol. CDP-glycerol polyglycerophosphate glycerophosphotransferase, no gene assigned.
- 45 D-alanine + 45 ATP + Prenol-45n teichoic acid → 45 AMP + 45 H2O + 45 Diphosphate + Prenol-45n teichoic acid-alanine substituted in the cytosol. D-alanine-polyphosphoribitol ligase, encoded by g.3629.peg.509 and g.3629.peg.616 and g.3629.peg.288 and g.3629.peg.457.
- Peptidoglycan polymer (n-1 subunits) + Prenol-45n teichoic acid-alanine substituted ⇌ glycerol teichoic acid (n=45), linked, D-ala substituted + Undecaprenyl phosphate in the cytosol. Teichoic acid D-alanine substituted export, no gene assigned.
- UDP-N-acetyl-alpha-D-glucosamine(2-) + Undecaprenyl phosphate → UMP + Undecaprenyl diphospho N-acetyl-glucosamine in the cytosol. UDP-N-acetylglucosamine:undecaprenylphosphate N-acetylglucosamine -1-phosphate transferase (EC 2.7.8.33), encoded by g.3629.peg.124.
- H2O + 30 UDP-N-acetyl-D-galactosamine(2-) + 30 UDPglucose ⇌ minor teichoic acid (acetylgalactosamine glucose phosphate, n=30) + 30 UDP + 30 UMP in the cytosol. Minor teichoic acid synthesis (n=30), no gene assigned.
- UDP-N-acetylmuramoyl-L-alanyl-gamma-D-glutamyl-L-lysyl-D-alanyl-D-alanine + Undecaprenyl phosphate → Undecaprenyl-diphospho-N-acetylmuramoyl-L-alanyl-gamma-D-glutamyl-L-lysyl-D-alanyl-D-alanine + UMP in the cytosol. phospho-N-acetylmuramoyl-pentapeptide-transferase (gamma-glutamate) (EC 2.7.8.13), encoded by g.3629.peg.458.
- Undecaprenyl-diphospho-N-acetylmuramoyl-L-alanyl-gamma-D-glutamyl-L-lysyl-D-alanyl-D-alanine + UDP-N-acetyl-alpha-D-glucosamine(2-) → H+ + Undecaprenyl-diphospho-N-acetylmuramoyl-(N-acetylglucosamine)-L-alanyl-gamma-D-glutamyl-L-lysyl-D-alanyl-D-alanine + UDP in the cytosol. UDP-N-acetylglucosamine-N-acetylmuramyl-(pentapeptide)pyrophosphoryl-undecaprenol N-acetylglucosamine transferase (EC 2.4.1.227), encoded by g.3629.peg.166.
- ATP + Ammonium + Undecaprenyl-diphospho-N-acetylmuramoyl-(N-acetylglucosamine)-L-alanyl-gamma-D-glutamyl-L-lysyl-D-alanyl-D-alanine → ADP + H+ + phosphate + Undecaprenyl-diphospho-N-acetylmuramoyl-(N-acetylglucosamine)-L-alanyl-D-isoglutaminyl-L-lysyl-D-alanyl-D-alanine in the cytosol. glutamine synthetase (uaaGgla) (EC 6.3.1.2), encoded by g.3629.peg.319.
- Undecaprenyl phosphate + UDP-N-acetylmuramoyl-L-alanyl-D-glutamyl-meso-2,6-diaminopimeloyl-D-alanyl-D-alanine → Undecaprenyl-diphospho-N-acetylmuramoyl-L-alanyl-D-glutamyl-meso-2,6-diaminopimeloyl-D-alanyl-D-alanine + UMP in the cytosol. phospho-N-acetylmuramoyl-pentapeptide-transferase (meso-2,6-diaminopimelate) (EC 2.7.8.13), encoded by g.3629.peg.458.
- UDP-N-acetyl-alpha-D-glucosamine(2-) + Undecaprenyl-diphospho-N-acetylmuramoyl-L-alanyl-D-glutamyl-meso-2,6-diaminopimeloyl-D-alanyl-D-alanine → H+ + Undecaprenyl-diphospho-N-acetylmuramoyl-(N-acetylglucosamine)-L-ala-D-glu-meso-2,6-diaminopimeloyl-D-ala-D-ala + UDP in the cytosol. UDP-N-acetylglucosamine-N-acetylmuramyl-(pentapeptide)pyrophosphoryl-undecaprenol N-acetylglucosamine transferase (EC 2.4.1.227), encoded by g.3629.peg.166.
- ATP + Ammonium + Undecaprenyl-diphospho-N-acetylmuramoyl-(N-acetylglucosamine)-L-ala-D-glu-meso-2,6-diaminopimeloyl-D-ala-D-ala → ADP + H+ + phosphate + Undecaprenyl-diphospho-N-acetylmuramoyl-(N-acetylglucosamine)-L-alanyl-D-glutaminyl-meso-2,6-diaminopimeloyl-D-alanyl-D-alanine in the cytosol. glutamine synthetase (uaagmda) (EC 6.3.1.2), encoded by g.3629.peg.319.
- Peptidoglycan polymer (n-1 subunits) + H+ + Undecaprenyl-diphospho-N-acetylmuramoyl-(N-acetylglucosamine)-L-ala-D-glu-meso-2,6-diaminopimeloyl-D-ala-D-ala → Peptidoglycan polymer (n subunits) + CO2 + Undecaprenyl diphosphate in the cytosol. Peptidoglycan subunit synthesis, encoded by g.3629.peg.447 or g.3629.peg.925 or g.3629.peg.707.
- H2O + Undecaprenyl diphosphate → H+ + phosphate + Undecaprenyl phosphate in the cytosol. undecaprenyl-diphosphatase (EC 3.6.1.27), encoded by g.3629.peg.686.
- Peptidoglycan polymer (n-1 subunits) + Prenol-45n teichoic acid-glucose substituted ⇌ glycerol teichoic acid (n=45), linked, glucose substituted + Undecaprenyl phosphate in the cytosol. Teichoic acid glucose substituted export, no gene assigned.
- Peptidoglycan polymer (n-1 subunits) + Prenol-45n teichoic acid ⇌ glycerol teichoic acid (n=45), linked, unsubstituted + Undecaprenyl phosphate in the cytosol. Teichoic acid unsubstituted export, no gene assigned.
- Prenol-45n teichoic acid + 45 UDPglucose ⇌ 45 H+ + Prenol-45n teichoic acid-glucose substituted + 45 UDP in the cytosol. Polyglycerol-phosphate alpha-glucosyltransferase, no gene assigned.
- Ethanolamine → Acetaldehyde + Ammonium in the cytosol. Ethanolamine ammonia-lyase (EC 4.3.1.7), encoded by g.3629.peg.1363 or g.3629.peg.1922 or g.3629.peg.983.
- Acetyl-CoA + D-Glucosamine 1-phosphate → N-Acetyl-D-glucosamine 1-phosphate + CoA + H+ in the cytosol. glucosamine-1-phosphate N-acetyltransferase (EC 2.3.1.157), encoded by 888833.3.1100_5_4.peg.
- ATP + Ammonium + Undecaprenyl-diphospho-N-acetylmuramoyl-(N-acetylglucosamine)-L-alanyl-D-glutamyl-L-lysyl-D-alanyl-D-alanine → ADP + H+ + phosphate + Undecaprenyl-diphospho-N-acetylmuramoyl-(N-acetylglucosamine)-L-alanyl-D-glutaminyl-L-lysyl-D-alanyl-D-alanine in the cytosol. glutamine synthetase (uaaAgld) (EC 6.3.1.2), encoded by g.3629.peg.319.
- Glycerol 3-phosphate + fa6coa,Iso-C16:0 CoA Isohexadecanoyl-CoA ⇌ 1-hexadecanoyl-sn-glycerol 3-phosphate + CoA in the cytosol. Hexadecanoyl(palmitoyl)-glycerol-3-phosphate O-acyltransferase, encoded by g.3629.peg.1158 and g.3629.peg.760.
- 1,2-Diisoheptadecanoyl-sn-glycerol + UDPglucose ⇌ H+ + Monoglucosyl-1,2 diisoheptadecanoylglycerol + UDP in the cytosol. isoheptadecanoyl-UDP-glucosyltransferase (monoglucosyl), no gene assigned.
- Monoglucosyl-1,2 diisoheptadecanoylglycerol + UDPglucose ⇌ Diglucosyl-1,2 diisoheptadecanoylglycerol + H+ + UDP in the cytosol. isoheptadecanoyl-UDP-glucosyltransferase (diglucosyl), no gene assigned.
- 24 CDPglycerol + Diglucosyl-1,2 diisoheptadecanoylglycerol ⇌ 24 CMP + 24 H+ + Isoheptadecanoyllipoteichoic acid (n=24), linked, unsubstituted in the cytosol. isoheptadecanoyl-lipoteichoic acid synthesis (n=24), linked, unsubstituted (EC 2.7.8.12), no gene assigned.
- Isoheptadecanoyllipoteichoic acid (n=24), linked, unsubstituted + 24 UDPglucose ⇌ 24 H+ + Isoheptadecanoyllipoteichoic acid (n=24), linked, glucose substituted + 24 UDP in the cytosol. Isoheptadecanoyl-lipoteichoic acid synthesis n=24 linked glucose substituted, no gene assigned.
- 24 D-alanine + 24 ATP + Isoheptadecanoyllipoteichoic acid (n=24), linked, unsubstituted → 24 AMP + 24 H2O + Isoheptadecanoyllipoteichoic acid (n=24), linked, D-alanine substituted + 24 Diphosphate in the cytosol. Isoheptadecanoyl-lipoteichoic acid synthesis n=24 unlinked D-alanine substituted, encoded by g.3629.peg.509.
- Isoheptadecanoyllipoteichoic acid (n=24), linked, unsubstituted + 24 UDP-N-acetyl-alpha-D-glucosamine(2-) ⇌ 24 H+ + Isoheptadecanoyllipoteichoic acid (n=24), linked, N-acetyl-D-glucosamine + 24 UDP in the cytosol. isoheptadecanoyl-lipoteichoic acid synthesis (n=24), linked, N-acetylglucosamine substituted (EC 2.7.8.-), encoded by g.3629.peg.124.
- D-Glucosamine 1-phosphate ⇌ D-Glucosamine 6-phosphate in the cytosol. phosphoglucosamine mutase (EC 5.4.2.10), encoded by 888833.3.997_3.peg.
- Glycerol 3-phosphate + Stearoyl-CoA (n-C18:0CoA) → 1-octadecanoyl-sn-glycerol 3-phosphate + CoA in the cytosol. Stearoyl-glycerol-3-phosphate O-acyltransferase, encoded by g.3629.peg.760 and g.3629.peg.1158.
- 1,2-Diacyl-sn-glycerol (dioctadecanoyl, n-C18:0) + UDPglucose → H+ + Monoglucosyl-1,2 distearoylglycerol + UDP in the cytosol. Stearoyl-UDP-glucosyltransferase monoglucosyl, no gene assigned.
- Monoglucosyl-1,2 distearoylglycerol + UDPglucose → Diglucosyl-1,2 distearoylglycerol + H+ + UDP in the cytosol. Stearoyl-UDP-glucosyltransferase diglucosyl, no gene assigned.
- 24 CDPglycerol + Diglucosyl-1,2 distearoylglycerol ⇌ 24 CMP + 24 H+ + Stearoyllipoteichoic acid (n=24), linked, unsubstituted in the cytosol. stearoyl-lipoteichoic acid synthesis (n=24), linked, unsubstituted (EC 2.7.8.12), no gene assigned.
- Stearoyllipoteichoic acid (n=24), linked, unsubstituted + 24 UDPglucose ⇌ 24 H+ + Stearoyllipoteichoic acid (n=24), linked, glucose substituted + 24 UDP in the cytosol. Stearoyl-lipoteichoic acsd synthesis n=24 linked glucose substituted, no gene assigned.
- 24 D-alanine + 24 ATP + Stearoyllipoteichoic acid (n=24), linked, unsubstituted → 24 AMP + 24 H2O + 24 Diphosphate + Stearoyllipoteichoic acid (n=24), linked, D-alanine substituted in the cytosol. Stearoyl-lipoteichoic acid synthesis n=24 unlinked D-alanine substituted, encoded by g.3629.peg.509.
- Stearoyllipoteichoic acid (n=24), linked, unsubstituted + 24 UDP-N-acetyl-alpha-D-glucosamine(2-) ⇌ 24 H+ + Stearoyllipoteichoic acid (n=24), linked, N-acetyl-D-glucosamine + 24 UDP in the cytosol. stearoyl-lipoteichoic acid synthesis (n=24), linked, N-acetylglucosamine substituted (EC 2.7.8.-), encoded by g.3629.peg.124.
- Glycerol 3-phosphate + Tetradecanoyl-CoA (n-C14:0CoA) ⇌ 1-tetradecanoyl-sn-glycerol 3-phosphate + CoA in the cytosol. Tetradecanoyl-CoA(myristoyl)-glycerol-3-phosphate O-acyltransferase, encoded by g.3629.peg.1158 and g.3629.peg.760.
- dTDP-4-dehydro-6-deoxy-alpha-D-glucose(2-) → dTDP-4-dehydro-6-deoxy-L-mannose(2-) in the cytosol. DTDP-4-Dehydrorhamnose 3, 5-Epimerase (EC 5.1.3.13), encoded by g.3629.peg.1256.
- 24 CDPglycerol + Diglucosyl-1,2 dianteisoheptadecanoylglycerol ⇌ Anteisoheptadecanoyllipoteichoic acid (n=24), linked, unsubstituted + 24 CMP + 24 H+ in the cytosol. anteisoheptadecanoyl-lipoteichoic acid synthesis (n=24), linked, unsubstituted (EC 2.7.8.12), no gene assigned.
- Anteisoheptadecanoyllipoteichoic acid (n=24), linked, unsubstituted + 24 UDPglucose ⇌ Anteisoheptadecanoyllipoteichoic acid (n=24), linked, glucose substituted + 24 H+ + 24 UDP in the cytosol. Anteisoheptadecanoyl-lipoteichoic acid synthesis n=24 linked glucose substituted, no gene assigned.
- Anteisoheptadecanoyllipoteichoic acid (n=24), linked, unsubstituted + 24 D-alanine + 24 ATP → Anteisoheptadecanoyllipoteichoic acid (n=24), linked, D-alanine substituted + 24 AMP + 24 H2O + 24 Diphosphate in the cytosol. Anteisoheptadecanoyl-lipoteichoic acid synthesis n=24 unlinked D-alanine substituted, encoded by g.3629.peg.509.
- Anteisoheptadecanoyllipoteichoic acid (n=24), linked, unsubstituted + 24 UDP-N-acetyl-alpha-D-glucosamine(2-) ⇌ Anteisoheptadecanoyllipoteichoic acid (n=24), linked, N-acetyl-D-glucosamine + 24 H+ + 24 UDP in the cytosol. anteisoheptadecanoyl-lipoteichoic acid synthesis (n=24), linked, N-acetylglucosamine substituted (EC 2.7.8.-), encoded by g.3629.peg.124.
- 24 D-alanine + 24 ATP + Myristoyllipoteichoic acid (n=24), linked, unsubstituted → 24 AMP + 24 H2O + Myristoyllipoteichoic acid (n=24), linked, D-alanine substituted + 24 Diphosphate in the cytosol. Myristoyl-lipoteichoic acid synthesis n=24 unlinked D-alanine substituted, encoded by g.3629.peg.509.
- 24 D-alanine + 24 ATP + Palmitoyllipoteichoic acid (n=24), linked, unsubstituted → 24 AMP + 24 H2O + Palmitoyllipoteichoic acid (n=24), linked, D-alanine substituted + 24 Diphosphate in the cytosol. Palmitoyl-lipoteichoic acid synthesis n=24 unlinked D-alanine substituted, encoded by g.3629.peg.509.
- Anteisopentadecanoyllipoteichoic acid (n=24), linked, unsubstituted + 24 D-alanine + 24 ATP → Anteisopentadecanoyllipoteichoic acid (n=24), linked, D-alanine substituted + 24 AMP + 24 H2O + 24 Diphosphate in the cytosol. Anteisopentadecanoyl-lipoteichoic acid synthesis n=24 unlinked D-alanine substituted, encoded by g.3629.peg.509.
- 24 D-alanine + 24 ATP + Isotetradecanoyllipoteichoic acid (n=24), linked, unsubstituted → 24 AMP + 24 H2O + Isotetradecanoyllipoteichoic acid (n=24), linked, D-alanine substituted + 24 Diphosphate in the cytosol. Isotetradecanoyl-lipoteichoic acid synthesis n=24 unlinked D-alanine substituted, encoded by g.3629.peg.509.
- 24 D-alanine + 24 ATP + Isopentadecanoyllipoteichoic acid (n=24), linked, unsubstituted → 24 AMP + 24 H2O + Isopentadecanoyllipoteichoic acid (n=24), linked, D-alanine substituted + 24 Diphosphate in the cytosol. Isopentadecanoyl-lipoteichoic acid synthesis n=24 unlinked D-alanine substituted, encoded by g.3629.peg.509.
- 24 D-alanine + 24 ATP + Isohexadecanoyllipoteichoic acid (n=24), linked, unsubstituted → 24 AMP + 24 H2O + Isohexadecanoyllipoteichoic acid (n=24), linked, D-alanine substituted + 24 Diphosphate in the cytosol. Isohexadecanoyl-lipoteichoic acid synthesis n=24 unlinked D-alanine substituted, encoded by g.3629.peg.509.
- Myristoyllipoteichoic acid (n=24), linked, unsubstituted + 24 UDP-N-acetyl-alpha-D-glucosamine(2-) ⇌ 24 H+ + Myristoyllipoteichoic acid (n=24), linked, N-acetyl-D-glucosamine + 24 UDP in the cytosol. myristoyl-lipoteichoic acid synthesis (n=24), linked, N-acetylglucosamine substituted (EC 2.7.8.-), encoded by g.3629.peg.124.
- Palmitoyllipoteichoic acid (n=24), linked, unsubstituted + 24 UDP-N-acetyl-alpha-D-glucosamine(2-) ⇌ 24 H+ + Palmitoyllipoteichoic acid (n=24), linked, N-acetyl-D-glucosamine + 24 UDP in the cytosol. palmitoyl-lipoteichoic acid synthesis (n=24), linked, N-acetylglucosamine substituted (EC 2.7.8.-), encoded by g.3629.peg.124.
- Anteisopentadecanoyllipoteichoic acid (n=24), linked, unsubstituted + 24 UDP-N-acetyl-alpha-D-glucosamine(2-) ⇌ Anteisopentadecanoyllipoteichoic acid (n=24), linked, N-acetyl-D-glucosamine + 24 H+ + 24 UDP in the cytosol. anteisopentadecanoyl-lipoteichoic acid synthesis (n=24), linked, N-acetylglucosamine substituted (EC 2.7.8.-), encoded by g.3629.peg.124.
- Isotetradecanoyllipoteichoic acid (n=24), linked, unsubstituted + 24 UDP-N-acetyl-alpha-D-glucosamine(2-) ⇌ 24 H+ + Isotetradecanoyllipoteichoic acid (n=24), linked, N-acetyl-D-glucosamine + 24 UDP in the cytosol. isotetradecanoyl-lipoteichoic acid synthesis (n=24), linked, N-acetylglucosamine substituted (EC 2.7.8.-), encoded by g.3629.peg.124.
- Isopentadecanoyllipoteichoic acid (n=24), linked, unsubstituted + 24 UDP-N-acetyl-alpha-D-glucosamine(2-) ⇌ 24 H+ + Isopentadecanoyllipoteichoic acid (n=24), linked, N-acetyl-D-glucosamine + 24 UDP in the cytosol. isopentadecanoyl-lipoteichoic acid synthesis (n=24), linked, N-acetylglucosamine substituted (EC 2.7.8.-), encoded by g.3629.peg.124.
- Isohexadecanoyllipoteichoic acid (n=24), linked, unsubstituted + 24 UDP-N-acetyl-alpha-D-glucosamine(2-) ⇌ 24 H+ + Isohexadecanoyllipoteichoic acid (n=24), linked, N-acetyl-D-glucosamine + 24 UDP in the cytosol. isohexadecanoyl-lipoteichoic acid synthesis (n=24), linked, N-acetylglucosamine substituted (EC 2.7.8.-), encoded by g.3629.peg.124.
- H+ + NADPH + UDP-N-acetyl-3-O-(1-carboxyvinyl)-D-glucosamine → NADP+ + UDP-N-acetylmuramate in the cytosol. UDP-N-acetylenolpyruvoylglucosamine reductase (EC 1.1.1.158), encoded by g.3629.peg.1552.
- L-alanine + ATP + UDP-N-acetylmuramate → ADP + H+ + phosphate + UDP-N-acetylmuramoyl-L-alanine in the cytosol. UDP-N-acetylmuramoyl-L-alanine synthetase (EC 6.3.2.8), encoded by g.3629.peg.434.
- ATP + D-Glutamate + UDP-N-acetylmuramoyl-L-alanine → ADP + H+ + phosphate + UDP-N-acetylmuramoyl-L-alanyl-D-glutamate in the cytosol. UDP-N-acetylmuramoyl-L-alanyl-D-glutamate synthetase (EC 6.3.2.9), encoded by g.3629.peg.966.
- meso-2,6-Diaminoheptanedioate + ATP + UDP-N-acetylmuramoyl-L-alanyl-D-glutamate → ADP + H+ + phosphate + UDP-N-acetylmuramoyl-L-alanyl-D-gamma-glutamyl-meso-2,6-diaminopimelate in the cytosol. UDP-N-acetylmuramoyl-L-alanyl-D-glutamyl-meso-2,6-diaminopimelate synthetase (EC 6.3.2.13), no gene assigned.
- D-Alanyl-D-alanine + ATP + UDP-N-acetylmuramoyl-L-alanyl-D-gamma-glutamyl-meso-2,6-diaminopimelate → ADP + H+ + phosphate + UDP-N-acetylmuramoyl-L-alanyl-D-glutamyl-meso-2,6-diaminopimeloyl-D-alanyl-D-alanine in the cytosol. UDP-N-acetylmuramoyl-L-alanyl-D-glutamyl-meso-2,6-diaminopimeloyl-D-alanyl-D-alanine synthetase (EC 6.3.2.15), encoded by g.3629.peg.240.
- Farnesyl diphosphate + 8 Isopentenyl diphosphate → 8 Diphosphate + Undecaprenyl diphosphate in the cytosol. Undecaprenyl diphosphate synthase (EC 2.5.1.31), encoded by g.3629.peg.1276.

Subsystem: Cell wall biosynthesis